One subsystem of EMBL GEMs Hirschia baltica ATCC 49814, a genome-scale metabolic model of Hirschia baltica ATCC 49814: 15 reactions and 13 genes.
The model file names no subsystems; reactions are grouped by the subsystem or pathway that their identifiers have in BiGG, VMH, KEGG or MetaCyc, so a group may be only a fragment of its pathway.

1. Allantoate amidinohydrolase  reversible, EC 3.5.3.4
   Allantoate + H2O <-> (-)-Ureidoglycolate + Urea  (cytosol)

2. Histidinol-phosphatase, EC 3.1.3.15
   H2O + L-Histidinol phosphate -> L-Histidinol + Phosphate  (cytosol)
   Genes: WP_015826855.1

3. Histidinol dehydrogenase, EC 1.1.1.23
   H2O + L-Histidinol + 2 Nicotinamide adenine dinucleotide -> 3 H+ + L-Histidine + 2 Nicotinamide adenine dinucleotide - reduced  (cytosol)
   Genes: WP_015827607.1

4. Histidase r, EC 4.3.1.3
   L-Histidine -> Ammonium + Urocanate  (cytosol)
   Genes: WP_015827157.1

5. Urocanase, EC 4.2.1.49
   H2O + Urocanate -> 4-Imidazolone-5-propanoate  (cytosol)

6. Imidazolonepropionase, EC 3.5.2.7
   H2O + 4-Imidazolone-5-propanoate -> H+ + N-Formimidoyl-L-glutamate  (cytosol)
   Genes: WP_015828450.1

7. FORGLUIH, EC 3.5.3.13
   2 H+ + H2O + N-Formimidoyl-L-glutamate -> Ammonia + N-Formyl-L-glutamate  (cytosol)

8. N-Formyl-L-glutamate amidohydrolase, EC 3.5.1.68
   H2O + N-Formyl-L-glutamate -> Formate + L-Glutamate + 2 H+  (cytosol)
   Genes: WP_015828805.1

9. Phosphoribosylpyrophosphate synthetase, EC 2.7.6.1
   ATP + Alpha-D-Ribose 5-phosphate <-> AMP + H+ + 5-Phospho-alpha-D-ribose 1-diphosphate  (cytosol)
   Genes: WP_015826609.1

10. ATP phosphoribosyltransferase, EC 2.4.2.17
   ATP + 5-Phospho-alpha-D-ribose 1-diphosphate -> Diphosphate + 1-(5-Phosphoribosyl)-ATP  (cytosol)
   Genes: WP_015826801.1

11. Phosphoribosyl-ATP pyrophosphatase, EC 3.6.1.31
   H2O + 1-(5-Phosphoribosyl)-ATP -> H+ + Diphosphate + 1-(5-Phosphoribosyl)-AMP  (cytosol)
   Genes: WP_015828212.1 or WP_015828956.1

12. Phosphoribosyl-AMP cyclohydrolase, EC 3.5.4.19
   H2O + 1-(5-Phosphoribosyl)-AMP -> 1-(5-Phosphoribosyl)-5-[(5-phosphoribosylamino)methylideneamino]imidazole-4-carboxamide  (cytosol)
   Genes: WP_015828212.1 or WP_015828956.1

13. 1-(5-phosphoribosyl)-5-[(5-phosphoribosylamino)methylideneamino)imidazole-4-carboxamide isomerase, EC 5.3.1.16
   1-(5-Phosphoribosyl)-5-[(5-phosphoribosylamino)methylideneamino]imidazole-4-carboxamide <-> 5-[(5-phospho-1-deoxyribulos-1-ylamino)methylideneamino]-1-(5-phosphoribosyl)imidazole-4-carboxamide  (cytosol)
   Genes: WP_015828952.1

14. Imidazole-glycerol-3-phosphate synthase, EC 4.1.3.-
   L-Glutamine + 5-[(5-phospho-1-deoxyribulos-1-ylamino)methylideneamino]-1-(5-phosphoribosyl)imidazole-4-carboxamide -> 5-Amino-1-(5-Phospho-D-ribosyl)imidazole-4-carboxamide + D-erythro-1-(Imidazol-4-yl)glycerol 3-phosphate + L-Glutamate + H+  (cytosol)
   Genes: WP_015828955.1 or (WP_015828951.1 and WP_015828955.1)

15. Imidazoleglycerol-phosphate dehydratase, EC 4.2.1.19
   D-erythro-1-(Imidazol-4-yl)glycerol 3-phosphate -> H2O + 3-(Imidazol-4-yl)-2-oxopropyl phosphate  (cytosol)
   Genes: WP_015828950.1

Genes: WP_015826801.1, WP_015827157.1, WP_015827607.1, WP_015826855.1, WP_015828955.1, WP_015828951.1, WP_015828950.1, WP_015828450.1, WP_015828805.1, WP_015828212.1, WP_015828956.1, WP_015828952.1, WP_015826609.1

Subsystem: Histidine metabolism